Pathway: Secondary bile acid biosynthesis - Cognaticolwellia beringensis
KEGG pathway cber00121
Organism: Cognaticolwellia beringensis (Prokaryotes > Bacteria > other Gammaproteobacteria > Cognaticolwellia)
Derived from the reference map by orthology, which does not show that the pathway is active here.
Class: Metabolism > Lipid metabolism

[Genes]
- B5D82_11330: short-chain dehydrogenase [K00076; EC 1.1.1.159]
